RNA biosynthesis > transcriptional regulation > bZIP  transcription factor superfamily > TGA transcription factor activity > transcriptional co-activator (BOP)
Lotus japonicus, MapMan bin assignment (MapMan store resource 543)

Identifier: 15.5.4.4.2
Parent bin: RNA biosynthesis > transcriptional regulation > bZIP  transcription factor superfamily > TGA transcription factor activity

Genes assigned to this bin (1):
- lotjagi1g1v0664600
